Protein neddylation in Balaeniceps rex

Class: Protein modification. Proteins placed by automatic annotation (unreviewed entries).

Other members. Genes: Uba3 (BALREX_R10283, A0A7L2UN27)
